# Phosphotransferase system (PTS) - Streptomyces alfalfae
KEGG pathway ssia02060
Organism: Streptomyces alfalfae (Prokaryotes > Bacteria > Actinomycetota > Streptomyces)
Genes are placed on KEGG's reference pathway by orthology. The organism may not use every step.
Class: Environmental Information Processing > Membrane transport

[Interactions and regulation (reference wiring, genes placed by orthology)]
  Key: -> activation, -| inhibition, => induced expression, =| repressed expression, --- binding, -+- dissociation, ..> indirect effect, -/- lost interaction, ... state change.
  A7J05_30105 [ptsI] -> A7J05_09795 [ptsH] (phosphorylation)
  A7J05_09795 [ptsH] -> A7J05_30110 [crr]; A7J05_22390 [nagE]/A7J05_22395 [nagE]; the complex of A7J05_32820 [malX] + A7J05_30110 [crr]; the complex of A7J05_32400 [ulaA] + A7J05_32395 [ulaC] (phosphorylation)
  A7J05_30110 [crr] is linked to D-Glucose 6-phosphate (relation type not given)
  A7J05_22390 [nagE]/A7J05_22395 [nagE] is linked to N-Acetyl-D-glucosamine 6-phosphate (relation type not given)
  The complex of A7J05_32820 [malX] + A7J05_30110 [crr] is linked to Maltose 6'-phosphate/D-Glucose 6-phosphate (relation type not given)
  A7J05_30110 [crr] is linked to Arbutin 6-phosphate/Salicin 6-phosphate/6-Phospho-beta-D-glucosyl-(1,4)-D-glucose (relation type not given)
  A7J05_30110 [crr] is linked to N-Acetylmuramic acid 6-phosphate (relation type not given)
  A7J05_30110 [crr] is linked to alpha,alpha'-Trehalose 6-phosphate (relation type not given)
  The complex of A7J05_32400 [ulaA] + A7J05_32395 [ulaC] is linked to L-Ascorbate 6-phosphate (relation type not given)
  A7J05_09795 [ptsH] -> A7J05_20660 [fruA] (phosphorylation)
  D-Glucose is linked to A7J05_30110 [crr] (relation type not given)
  A7J05_20655 [fruK] is linked to beta-D-Fructose 1,6-bisphosphate (relation type not given)
  N-Acetyl-D-glucosamine is linked to A7J05_22390 [nagE]/A7J05_22395 [nagE] (relation type not given)
  Maltose/D-Glucose is linked to the complex of A7J05_32820 [malX] + A7J05_30110 [crr] (relation type not given)
  Arbutin/Salicin/Cellobiose is linked to A7J05_30110 [crr] (relation type not given)
  alpha,alpha-Trehalose is linked to A7J05_30110 [crr] (relation type not given)
  N-Acetylmuramate is linked to A7J05_30110 [crr] (relation type not given)
  Ascorbate is linked to the complex of A7J05_32400 [ulaA] + A7J05_32395 [ulaC] (relation type not given)

[Genes]
  A7J05_30105: phosphoenolpyruvate--protein phosphotransferase [K08483; EC 2.7.3.9]
  A7J05_09795: phosphocarrier protein HPr [K02784]
  A7J05_30110: PTS glucose transporter subunit IIA [K02777; EC 2.7.1.-]
  A7J05_22390: PTS lactose transporter subunit IIC [K02804; EC 2.7.1.193]
  A7J05_22395: PTS lactose transporter subunit IIC [K02804; EC 2.7.1.193]
  A7J05_32820: PTS maltose transporter subunit IICB [K02791; EC 2.7.1.199, 2.7.1.208]
  A7J05_32395: PTS sugar transporter [K02821; EC 2.7.1.194]
  A7J05_32400: PTS ascorbate transporter subunit IIC [K03475]
  A7J05_20660: PTS lactose transporter subunit IIC [K02770; EC 2.7.1.202]
  A7J05_20655: 1-phosphofructokinase [K00882; EC 2.7.1.56]
